One subsystem of Gut microbiome atlas model msp_0781, a genome-scale metabolic model of unclassified Christensenellaceae-Catabacteriaceae (metagenomic species pangenome msp_0781): 9 reactions.
The model file names no subsystems; reactions are grouped by the subsystem or pathway that their identifiers have in BiGG, VMH, KEGG or MetaCyc, so a group may be only a fragment of its pathway.

1. sn-Glycero-3-phosphocholine glycerophosphohydrolase, EC 3.1.4.2, 3.1.4.46
   H2O + Glycerophosphocholine -> Glycerol-3-phosphate + Choline  (cytosol)

2. sn-Glycerol-3-phosphate:(acceptor) 2-oxidoreductase, EC 1.1.99.5
   FAD + Glycerol-3-phosphate <-> Glycerone-phosphate + FADH2  (cytosol)

3. sn-Glycerol-3-phosphate:NADP+ 2-oxidoreductase, EC 1.1.1.261, 1.1.1.94
   NADPH + H+ + Glycerone-phosphate -> NADP + Glycerol-3-phosphate  (cytosol)

4. CDPdiacylglycerol:sn-glycerol-3-phosphate 3-phosphatidyltransferase, EC 2.7.8.5
   Glycerol-3-phosphate + CDP-diacylglycerol -> CMP + Phosphatidylglycerophosphate  (cytosol)

5. sn-Glycero-3-phosphoethanolamine glycerophosphohydrolase, EC 3.1.4.2, 3.1.4.46
   H2O + Glycerophosphoethanolamine -> Glycerol-3-phosphate + Aminoethanol  (cytosol)

6. rxn06081, EC 2.7.8.-
   CDP-diacylglycerol + Phosphatidylglycerol -> CMP + Cardiolipin  (cytosol)

7. S-Adenosyl-L-methionine:ethanolamine-phosphate N-methyltransferase, EC 2.1.1.103
   S-Adenosyl-L-methionine + Phosphoethanolamine -> S-Adenosyl-homocysteine + H+ + N-Methylethanolamine phosphate  (cytosol)

8. S-Adenosyl-L-methionine:phosphodimethylethanolamine, EC 2.1.1.103
   S-Adenosyl-homocysteine + H+ + Phosphocholine -> S-Adenosyl-L-methionine + Phosphodimethylethanolamine  (cytosol)

9. S-Adenosyl-L-methionine:methylethanolamine phosphate, EC 2.1.1.103
   S-Adenosyl-L-methionine + N-Methylethanolamine phosphate -> S-Adenosyl-homocysteine + H+ + Phosphodimethylethanolamine  (cytosol)

Subsystem: Glycerophospholipid metabolism